UMP biosynthesis via de novo pathway in Parastrongyloides trichosuri

Class: Pyrimidine metabolism. Proteins placed by automatic annotation (unreviewed entries).

Sub-pathway: (S)-dihydroorotate from bicarbonate
Step 2 of 3: aspartate carbamoyltransferase (EC 2.1.3.2); carbamoyl-phosphate synthase (glutamine-hydrolyzing) (EC 6.3.5.5); dihydroorotase (EC 3.5.2.3); carbamoyl-phosphate synthase (ammonia) (EC 6.3.4.16); glutaminase (EC 3.5.1.2). Genes: A0A0N4Z9R3
  carbamoyl phosphate + L-aspartate = N-carbamoyl-L-aspartate + phosphate + H(+) [RHEA:20013]
  hydrogencarbonate + L-glutamine + 2 ATP + H2O = carbamoyl phosphate + L-glutamate + 2 ADP + phosphate + 2 H(+) [RHEA:18633]
  (S)-dihydroorotate + H2O = N-carbamoyl-L-aspartate + H(+) [RHEA:24296]
  hydrogencarbonate + NH4(+) + 2 ATP = carbamoyl phosphate + 2 ADP + phosphate + 2 H(+) [RHEA:18029]
  L-glutamine + H2O = L-glutamate + NH4(+) [RHEA:15889]

Sub-pathway: orotate from (S)-dihydroorotate (quinone route)
Step 1 of 1: dihydroorotate dehydrogenase (quinone) (EC 1.3.5.2). Genes: A0A0N4ZKE0
  (S)-dihydroorotate + a quinone = orotate + a quinol [RHEA:30187]

Not placed at a step:
Member: dihydropyrimidine dehydrogenase (NADP(+)) (EC 1.3.1.2). Genes: A0A0N4ZWG7
  5,6-dihydrouracil + NADP(+) = uracil + NADPH + H(+) [RHEA:18093]
Other members. Genes: A0A0N4ZTC8, A0A0N4ZTC9
